Chlorophyll degradation in Gossypium mustelinum

Class: Porphyrin-containing compound metabolism. Proteins placed by automatic annotation (unreviewed entries).

Member: chlorophyllase (EC 3.1.1.14). Genes: E1A91_D10G173100v1 (A0A5D2TAG7), E1A91_A10G129000v1 (A0A5D2XL64)
  a chlorophyll + H2O = a chlorophyllide + phytol + H(+) [RHEA:19605]
Other members. Genes: E1A91_D08G227600v1 (A0A5D2TYU8), E1A91_A08G205200v1 (A0A5D2YCN0)
